A KEGG organism pathway
Organism: Nitrosococcus oceani (Prokaryotes > Bacteria > other Gammaproteobacteria > Nitrosococcus)
The steps and any description are KEGG's general ones. This genome's genes are matched to them by orthology.

[Reaction sequence 1 (genes listed for only part of it)]
Step 1: CO2 + D-Ribulose 1,5-bisphosphate => 3-Phospho-D-glycerate. D-Ribulose 1,5-bisphosphate + CO2 + H2O <=> 2 3-Phospho-D-glycerate (R00024, EC 4.1.1.39). Catalysed by ribulose-bisphosphate carboxylase large chain: Noc_0333; ribulose-bisphosphate carboxylase small chain: Noc_0332.
Step 2: 3-Phospho-D-glycerate => 3-Phospho-D-glyceroyl phosphate. ATP + 3-Phospho-D-glycerate <=> ADP + 3-Phospho-D-glyceroyl phosphate (R01512, EC 2.7.2.3). Catalysed by phosphoglycerate kinase: Noc_2806.
Step 3: 3-Phospho-D-glyceroyl phosphate => D-Glyceraldehyde 3-phosphate. D-Glyceraldehyde 3-phosphate + Orthophosphate + NAD+ <=> 3-Phospho-D-glyceroyl phosphate + NADH + H+ (R01061, EC 1.2.1.12). Catalysed by glyceraldehyde 3-phosphate dehydrogenase (phosphorylating): Noc_2807.
Step 4: D-Glyceraldehyde 3-phosphate <=> Glycerone phosphate (R01015, EC 5.3.1.1). Catalysed by triosephosphate isomerase (TIM): Noc_2566.
Step 5: D-Glyceraldehyde 3-phosphate + Glycerone phosphate => D-Fructose 1,6-bisphosphate. D-Fructose 1,6-bisphosphate <=> Glycerone phosphate + D-Glyceraldehyde 3-phosphate (R01068, EC 4.1.2.13). Catalysed by fructose-bisphosphate aldolase, class II: Noc_2804.
Step 6: D-Fructose 1,6-bisphosphate => D-Fructose 6-phosphate. D-Fructose 1,6-bisphosphate + H2O <=> D-Fructose 6-phosphate + Orthophosphate (R00762, EC 3.1.3.11). Catalysed by fructose-1,6-bisphosphatase I: Noc_0021.
Step 7: D-Fructose 6-phosphate + D-Glyceraldehyde 3-phosphate <=> D-Erythrose 4-phosphate + D-Xylulose 5-phosphate (R01067, EC 2.2.1.1). Catalysed by transketolase: Noc_0268, Noc_2808.
Step 8: D-Erythrose 4-phosphate + Glycerone phosphate => Sedoheptulose 1,7-bisphosphate. Sedoheptulose 1,7-bisphosphate <=> Glycerone phosphate + D-Erythrose 4-phosphate (R01829, EC 4.1.2.13). Catalysed by fructose-bisphosphate aldolase, class II: Noc_2804.
Step 9: From the product of step 7: D-Erythrose 4-phosphate + D-Fructose 6-phosphate => Sedoheptulose 7-phosphate + D-Glyceraldehyde 3-phosphate. Sedoheptulose 7-phosphate + D-Glyceraldehyde 3-phosphate <=> D-Erythrose 4-phosphate + D-Fructose 6-phosphate (R08575, EC 2.2.1.2). Catalysed by transaldolase: Noc_0269, Noc_2057.
Step 10: From the product of step 8: Sedoheptulose 1,7-bisphosphate => Sedoheptulose 7-phosphate. Reaction R01845. No gene is listed for this step.
Step 11: Sedoheptulose 7-phosphate + D-Glyceraldehyde 3-phosphate <=> D-Ribose 5-phosphate + D-Xylulose 5-phosphate (R01641, EC 2.2.1.1). Catalysed by transketolase: Noc_0268, Noc_2808.
Step 12: D-Ribose 5-phosphate <=> D-Ribulose 5-phosphate (R01056, EC 5.3.1.6). Catalysed by ribose 5-phosphate isomerase A: Noc_2667.
Step 13: From the product of step 11: D-Xylulose 5-phosphate => D-Ribulose 5-phosphate. D-Ribulose 5-phosphate <=> D-Xylulose 5-phosphate (R01529, EC 5.1.3.1). Catalysed by ribulose-phosphate 3-epimerase: Noc_2492.
Step 14: D-Ribulose 5-phosphate => D-Ribulose 1,5-bisphosphate. ATP + D-Ribulose 5-phosphate <=> ADP + D-Ribulose 1,5-bisphosphate (R01523, EC 2.7.1.19). Catalysed by phosphoribulokinase: Noc_2826.

[Reaction sequence 2]
Step 1: Phosphoenolpyruvate + CO2 => Oxaloacetate. Orthophosphate + Oxaloacetate <=> H2O + Phosphoenolpyruvate + CO2 (R00345, EC 4.1.1.31). Catalysed by phosphoenolpyruvate carboxylase: Noc_0770.
Step 2: Oxaloacetate => (S)-Malate. (S)-Malate + NAD+ <=> Oxaloacetate + NADH + H+ (R00342, EC 1.1.1.37). Catalysed by malate dehydrogenase: Noc_2802.

[Further reactions]
(S)-Malate <=> Pyruvate + CO2. (S)-Malate + NADP+ <=> Pyruvate + CO2 + NADPH + H+ (R00216, EC 1.1.1.40). Catalysed by malate dehydrogenase (oxaloacetate-decarboxylating)(NADP+): Noc_0244, Noc_1582.

[Compounds on the reference map, across all species]
H2O; CO2; Pyruvate; Oxaloacetate; L-Alanine; L-Aspartate; Phosphoenolpyruvate; D-Fructose 6-phosphate; Glycerone phosphate; D-Ribose 5-phosphate; D-Glyceraldehyde 3-phosphate; (S)-Malate; 3-Phospho-D-glycerate; D-Ribulose 5-phosphate; D-Xylulose 5-phosphate; 3-Phospho-D-glyceroyl phosphate; D-Erythrose 4-phosphate; D-Fructose 1,6-bisphosphate; Sedoheptulose 1,7-bisphosphate; D-Ribulose 1,5-bisphosphate; Sedoheptulose 7-phosphate

Name of this pathway: Carbon fixation in photosynthetic organisms - Nitrosococcus oceani
KEGG pathway noc00710
Class: Metabolism > Energy metabolism

[Modules complete in this genome]
CAM (Crassulacean acid metabolism), dark (M00168)
Reductive pentose phosphate cycle (Calvin cycle) (M00165)

[Related pathways]
Glycolysis / Gluconeogenesis; Phenylalanine, tyrosine and tryptophan biosynthesis; Glyoxylate and dicarboxylate metabolism; Other carbon fixation pathways
